Steroid degradation - Kosakonia cowanii
KEGG pathway kco00984
Organism: Kosakonia cowanii (Prokaryotes > Bacteria > Enterobacteria > Kosakonia)
Derived from the reference map by orthology, which does not show that the pathway is active here.
Class: Metabolism > Xenobiotics biodegradation and metabolism

Reactions:
- 3-[(3aS,4S,5R,7aS)-5-Hydroxy-7a-methyl-1-oxooctahydro-1H-inden-4-yl]-3-oxopropanoyl-CoA => Acetyl-CoA + (3aS,4S,5R,7aS)-5-Hydroxy-7a-methyl-1-oxooctahydro-1H-indene-4-carboxyl-CoA. 3-[(3aS,4S,5R,7aS)-5-Hydroxy-7a-methyl-1-oxooctahydro-1H-inden-4-yl]-3-oxopropanoyl-CoA + CoA <=> (3aS,4S,5R,7aS)-5-Hydroxy-7a-methyl-1-oxooctahydro-1H-indene-4-carboxyl-CoA + Acetyl-CoA (R13479, EC 2.3.1.16). Catalysed by acetyl-CoA acyltransferase: BWI95_21270, BWI95_22605.
- 9-Carboxy-6-methyl-3,7-dioxononanoyl-CoA => Acetyl-CoA + 7-Carboxy-4-methyl-5-oxoheptanoyl-CoA. 9-Carboxy-6-methyl-3,7-dioxononanoyl-CoA + CoA <=> 7-Carboxy-4-methyl-5-oxoheptanoyl-CoA + Acetyl-CoA (R13483, EC 2.3.1.16). Catalysed by acetyl-CoA acyltransferase: BWI95_21270, BWI95_22605.
- 3,24-Dioxocholest-4-en-26-oyl-CoA => Propanoyl-CoA + 3-Oxochol-4-en-24-oyl-CoA. 3,24-Dioxocholest-4-en-26-oyl-CoA + CoA <=> 3-Oxochol-4-en-24-oyl-CoA + Propanoyl-CoA (R13467, EC 2.3.1.16). Catalysed by acetyl-CoA acyltransferase: BWI95_21270, BWI95_22605.
- 3,22-Dioxochol-4-en-24-oyl-CoA => Acetyl-CoA + 3-Oxopregnene-20-carboxyl-CoA. 3,22-Dioxochol-4-en-24-oyl-CoA + CoA <=> 3-Oxopregnene-20-carboxyl-CoA + Acetyl-CoA (R13471, EC 2.3.1.16). Catalysed by acetyl-CoA acyltransferase: BWI95_21270, BWI95_22605.
